Virion - Human immunodeficiency virus - Oxyura jamaicensis (ruddy duck)
KEGG pathway oja03260
Organism: Oxyura jamaicensis (ruddy duck) (Eukaryotes > Animals > Birds > Anseriformes)
The steps and any description are KEGG's general ones. This genome's genes are matched to them by orthology.
Only part of this genome's gene assignments is listed here.
Class: Genetic Information Processing > Information processing in viruses

Genes
CXCR4 (118170213): C-X-C chemokine receptor type 4 [K04189]
CD4 (118159328): T-cell surface glycoprotein CD4 [K06454]
118155473: C-type lectin domain family 4 member L/M [K06563]
